# IFNA14
Organism: Homo sapiens

Predicted complexes listed under this subunit:
1. IFIT3, IFNA14, IFIT2, IFIT1, PHACTR4 [hu.MAP3]